Type IV secretion system in Mycoavidus cysteinexigens B1EB

Genome GCF_003966915.1 (Betaproteobacteria); 7 of 18 orthologous groups present.

- VirB3, Type IV secretion system core protein VirB3 (COG3702): MCB1EB_RS10650 (WP_045364409.1, 103 aa)
- VirB4, Type IV secretion system ATPase VirB4 (COG3451): MCB1EB_RS06925 (WP_045361836.1, 876 aa), MCB1EB_RS10655 (WP_045364405.1, 809 aa)
- VirB6, Type IV secretion/DNA transfer system core protein VirB6, VirB6//TrbL family (COG3704): MCB1EB_RS06940 (WP_026921916.1, 339 aa), MCB1EB_RS10665 (WP_045364402.1, 285 aa)
- VirB8, Type IV secretion/DNA transfer system core protein VirB8 (COG3736): MCB1EB_RS06945 (WP_045361832.1, 243 aa), MCB1EB_RS10670 (WP_045364399.1, 230 aa)
- VirB9, Type IV secretion/DNA transfer system protein VirB9/TraO/TrbG/CagX (COG3504): MCB1EB_RS06950 (WP_052393576.1, 308 aa), MCB1EB_RS06960 (WP_052393575.1, 256 aa), MCB1EB_RS10675 (WP_126354028.1, 277 aa)
- VirB10, Type IV secretion/DNA transfer system protein VirB10/TraF (COG2948): MCB1EB_RS06955 (WP_045361829.1, 430 aa), MCB1EB_RS10680 (WP_045364395.1, 382 aa)
- VirB11, Type IV secretion system ATPase VirB11/Archaellum biosynthesis ATPase ArlI/FlaI (COG0630): MCB1EB_RS10685 (WP_269471766.1, 372 aa)
Not found in this genome: VirB1 (COG6031), VirB2 (COG3838), VirB5 (COG6032), VirB7 (COG6033), VirD2 (COG3843), VirD4 (COG3505), VirJ (COG3946), TraF (COG4959), TrbD (COG5268), TrbF (COG3701), TrbL (COG3846)
